A pathway in Mus musculus.

Steps of the pathway:
- Nfkbia:Rela:Nfkb1 complex -> Nfkbia {P} (promoted by Ubiquitin; dashed line)
- Nfkbia:Rela:Nfkb1 complex + Prostratin -> Rela:Nfkb1 complex
- Nfkbia {P} -> Degradation
- Rela:Nfkb1 complex -> Rela:Nfkb1 complex
- (Nfatc4 {P}, Nfatc3 {P}, Nfatc2 {P}, Nfatc1 {P}) -> (Nfatc4, Nfatc3, Nfatc2, Nfatc1) (promoted by Calcineurin complex (Ppp3r1, Ppp3ca, Ppp3cc, Ppp3cb, Ppp3r2))
- (Nfatc4, Nfatc3, Nfatc2, Nfatc1) -> (Nfatc4, Nfatc3, Nfatc2, Nfatc1)
- Tat -> Cdk9:Tat:Hexim1:Ccnt1 complex
- Tat -> Cdk9:Ccnt1:Tat complex
- Cdk9:Tat:Hexim1:Ccnt1 complex + HMBA -> Cdk9:Ccnt1:Tat complex
- Cdk9:Ccnt1:Tat complex -> Cdk9:Ccnt1:Tat complex
- Nfkb1 -> HDAC:2xNfkb1 complex
- RNA Pol II -> Nelfb:Nelfa:Nelfcd:Nelfe complex
- (Ep300, Crebbp) -> (Crebbp, Ep300) (promoted by (Nfatc4, Nfatc3, Nfatc2, Nfatc1))
- (Crebbp, Ep300) modifies Histones {Ac}

Also drawn, without a connecting line: DSIF (Supt4a:Supt5 complex); HDAC (Hdac1, Hdac2, Hdac3, Hdac4, Hdac5, Hdac7, Hdac8, Hdac9); Sp1

Gene products (33): Nfatc4, Nfatc3, Nfatc2, Supt4a, Cdk9, Hdac1, Ppp3r1, Nelfb, Sp1, Tat, Hexim1, Ppp3ca, Supt5, Ppp3cc, Ppp3cb, Ep300, Ccnt1, Ppp3r2, Crebbp, Nelfa, Nfkbia, Nfatc1, Rela, Nfkb1, Nelfcd, Nelfe, Hdac2, Hdac3, Hdac4, Hdac5, Hdac7, Hdac8, Hdac9

Small molecules: HMBA, Prostratin

This is the pathway: Initiation of transcription and translation elongation at the HIV-1 LTR
Organism: Mus musculus. WikiPathways WP3414.
This pathway was inferred from Homo sapiens pathway WP3414.gpml (WP3414_r142103) with a 87.0% conversion rate.
Classified as: human immunodeficiency virus infectious disease; infectious disease pathway; disease pathway

Following cellular activation or drug treatment, NFAT and NF-kB translocate to the nucleus and bind sites at the HIV-1 LTR. NFAT and NF-kB recruit p300/CBP to the LTR, resulting in acetylation of histone tails and transcriptional activation. In the case of NF-kB, proteosomal degradation of IkBa permits NF-kB translocation and displacement of the p50 homodimers. This is followed by Tat- dependent elongation in which Tat recruits the P-TEFb complex to TAR. Cdk9 phosphorylates the CTD of RNA Pol II, resulting in increased processivity. P-TEFb phosphorylates DSIF and NELF, resulting in removal of NELF from Pol II and converting DSIF into a positive elongation factor, thereby promoting productive elongation.

Data nodes in blue represent HIV proteins.

Proteins on this pathway have targeted assays available via the CPTAC Assay Portal.

Diagram labels: Cytoplasm; Nucleus; HIV-1 LTR
References:
- Ruelas DS et al. (2013) An integrated overview of HIV-1 latency. Cell. PMID 24243012